AGORA2 Clostridiales sp 1 7 47FAA: Unassigned
Organism: Clostridiales sp 1 7 47FAA
4 reactions and 5 genes.

reaction | equation | compartment | EC | gene rule | PMID
Oxaloacetate Decarboxylase | proton + Oxaloacetate -> Carbon dioxide + Pyruvate | cytosol | 1.1.1.38, 1.1.1.40, 4.1.1.-, 4.1.1.3 | (457421.5.peg.1182 and 457421.5.peg.1183) or 457421.5.peg.20 | -
ATP:(R)-Glycerate 3-Phosphotransferase Ec:2.7.1.31 | ATP + D-glycerate -> 3-Phospho-D-glycerate + ADP + proton | cytosol | 2.7.1.31 | 457421.5.peg.994 | -
Isocitrate:NADP+ Oxidoreductase (Decarboxylating) Ec:1.1.1.42 | Isocitrate + Nicotinamide adenine dinucleotide phosphate <-> oxalatosuccinate(3-) + proton + Nicotinamide adenine dinucleotide phosphate - reduced | cytosol | 1.1.1.42 | 457421.5.peg.2134 | -
Oxalosuccinate:NADP+ Oxidoreductase (Decarboxylating) Ec:1.1.1.42 | oxalatosuccinate(3-) + proton -> 2-Oxoglutarate + Carbon dioxide | cytosol | 1.1.1.42 | 457421.5.peg.2134 | -